Organism: Etheostoma spectabile. Proteins placed by automatic annotation (unreviewed entries).

Member: diphthine--ammonia ligase (EC 6.3.1.14). Genes: FQN60_008799 (A0A5J5CMH7)
  diphthine-[translation elongation factor 2] + NH4(+) + ATP = diphthamide-[translation elongation factor 2] + AMP + diphosphate + H(+) [RHEA:19753]
Member: 2-(3-amino-3-carboxypropyl)histidine synthase (EC 2.5.1.108). Genes: FQN60_004923 (A0A5J5DLM9)
  L-histidyl-[translation elongation factor 2] + S-adenosyl-L-methionine = 2-[(3S)-amino-3-carboxypropyl]-L-histidyl-[translation elongation factor 2] + S-methyl-5'-thioadenosine + H(+) [RHEA:36783]
Other members. Genes: FQN60_007099 (A0A5J5CFZ5)

Pathway: peptidyl-diphthamide biosynthesis (protein modification) in Etheostoma spectabile.
